Wnt signaling pathway - Xenopus laevis (African clawed frog)
KEGG pathway xla04310
Organism: Xenopus laevis (African clawed frog) (Eukaryotes > Animals > Amphibians > Anura)
Derived from the reference map by orthology, which does not show that the pathway is active here.
Class: Environmental Information Processing > Signal transduction

Wnt proteins are secreted morphogens that are required for basic developmental processes, such as cell-fate specification, progenitor-cell proliferation and the control of asymmetric cell division, in many different species and organs. There are at least three different Wnt pathways: the canonical pathway, the planar cell polarity (PCP) pathway and the Wnt/Ca2+ pathway. In the canonical Wnt pathway, the major effect of Wnt ligand binding to its receptor is the stabilization of cytoplasmic beta-catenin through inhibition of the bea-catenin degradation complex. Beta-catenin is then free to enter the nucleus and activate Wnt-regulated genes through its interaction with TCF (T-cell factor) family transcription factors and concomitant recruitment of coactivators. Planar cell polarity (PCP) signaling leads to the activation of the small GTPases RHOA (RAS homologue gene-family member A) and RAC1, which activate the stress kinase JNK (Jun N-terminal kinase) and ROCK (RHO-associated coiled-coil-containing protein kinase 1) and leads to remodelling of the cytoskeleton and changes in cell adhesion and motility. WNT-Ca2+ signalling is mediated through G proteins and phospholipases and leads to transient increases in cytoplasmic free calcium that subsequently activate the kinase PKC (protein kinase C) and CAMKII (calcium calmodulin mediated kinase II) and the phosphatase calcineurin.

## Interactions and regulation (reference wiring, genes placed by orthology)
- Key: -> activation, -| inhibition, => induced expression, =| repressed expression, --- binding, -+- dissociation, ..> indirect effect, -/- lost interaction, ... state change.
- rspo1.L group (rspo1.L, rspo1.S, rspo2.S, rspo2.L, rspo3.L) is linked to lgr4.L group (lgr4.L, lgr4.S, lgr5.L, lgr5.S) (relation type not given)
- rspo1.L group -| rnf43.L/rnf43.S; znrf3.L/znrf3.S
- znrf3.L/znrf3.S -| fzd2.L group (fzd2.L, fzd2.S, fzd3.S, fzd3.L, fzd4.L, fzd4.S, fzd5.L, fzd8.L, fzd5.S, fzd8.S, fzd6.L, fzd6.S, fzd7.S, fzd1.S, fzd1.L, fzd7.L, fzd9.L, fzd9.S, fzd10.L, fzd10.S)
- fzd2.L group ..> dvl1.L group (dvl1.L, dvl1.S, dvl2.S, dvl3.S, dvl2.L, dvl3.L)
- dvl1.L group -| gsk3b.L/gsk3b.S
- dvl1.L group --- csnk2a1.L group (csnk2a1.L, csnk2a2.S, csnk2a1.S, csnk2a2.L, csnk2b.L, csnk2b.S)
- gsk3b.L/gsk3b.S --- frat2.L/frat2.S
- gsk3b.L/gsk3b.S -| ctnnb1.S/ctnnb1.L (phosphorylation)
- frat2.L/frat2.S --- dvl1.L group
- ctnnb1.S/ctnnb1.L -> tcf7.S group (tcf7.S, tcf7l1.S, tcf7l1.L, tcf7l2.S, tcf7l2.L, lef1.L, lef1.S)
- tcf7.S group => myc.S/myc.L; jun.S/jun.L/108700666 [JUN]; fosl1.L/fosl1.S; ccnd1.S group (ccnd1.S, ccnd1.L, ccndx.S, ccndx.L, ccnd2.L, ccnd2.S); ppard.S
- rnf43.L/rnf43.S -| fzd2.L group
- porcn.L -> wnt2.L group (wnt2.L, wnt2.S, wnt2b.L, wnt3.L, wnt3a.L, wnt3a.S, wnt4.S, wnt4.L, wnt5b.L, wnt5a.S, wnt5b.S, wnt6.L, wnt6.S, wnt7c.S, wnt7a.L, wnt7b.S, wnt7b.L, wnt8b.L, wnt8a.S, wnt8a.L, wnt8b.S, wnt9a.L, wnt9b.2.L, wnt9b.S, wnt9a.S, wnt10a.L, wnt10a.S, wnt10b.L, wnt11.L, wnt11b.L, wnt11.S, wnt16.L, wnt16.S, wnt1.S, wnt1.L, 108704022 [WNT5], 108704404 [WNT7], 108705399 [WNT7], 108709816 [WNT10])
- wnt2.L group -> fzd2.L group; lrp5.L/lrp6.L/108712563 [LRP5_6]
- lrp5.L/lrp6.L/108712563 [LRP5_6] --- fzd2.L group
- dand5.L group (dand5.L, cer1.L, cer1.S, dand5.S) -| wnt2.L group
- notum2.L/notum.S/notum.L -| wnt2.L group
- serpinf1.L -| lrp5.L/lrp6.L/108712563 [LRP5_6]
- sfrp1.S group (sfrp1.S, sfrp1.L, sfrpx.S, sfrp2.L, sfrpx.L, sfrp2.S, frzb.L, frzb.S, sfrp4.L, sfrp5.L, sfrp5.S) -| wnt2.L group; fzd2.L group
- cxxc4.L/108706732 [IDAX] -| dvl1.L group
- prkaca.S group (prkaca.S, prkaca.L, prkacb.L, prkacb.S) --- psen1.S/psen1.L
- prkaca.S group -| gsk3b.L/gsk3b.S
- prkaca.S group phosphorylates ctnnb1.S/ctnnb1.L
- psen1.S/psen1.L -> ctnnb1.S/ctnnb1.L
- csnk1a1.L/csnk1a1.S --- axin1.L group (axin1.L, axin1.S, axin2.L, axin2.S, axin2l.L, axin2l.S); ctnnb1.S/ctnnb1.L
- axin1.L group --- csnk1e.S/csnk1e.L; dvl1.L group; gsk3b.L/gsk3b.S; apc2.S group (apc2.S, apc.S, apc2.L, apc.L); ctnnb1.S/ctnnb1.L
- apc2.S group --- ctnnb1.S/ctnnb1.L; dvl1.L group
- lzts2.L/108697425 [LZTS2] -| ctnnb1.S/ctnnb1.L
- map3k7.S/map3k7.L phosphorylates nlk.2.L group (nlk.2.L, nlk.S, nlk.2.S, nlk.L)
- nlk.2.L group -| tcf7.S group (phosphorylation)
- sirt1.L/sirt1.S -| ctnnb1.S/ctnnb1.L
- chd8.S/chd8.L -| ctnnb1.S/ctnnb1.L
- ruvbl1.L/ruvbl1.S --- tcf7.S group; ctnnb1.S/ctnnb1.L
- smad10.S group (smad10.S, smad4.S, smad10.L, smad4.L) -> tcf7.S group
- ep300.L group (ep300.L, ep300.S, crebbp.S, crebbp.L) --- tcf7.S group
- wif1.L/wif1.S -| wnt2.L group
- dkk1.L group (dkk1.L, dkk2.S, dkk1.S, dkk2.L) -| lrp5.L/lrp6.L/108712563 [LRP5_6]
- bambi.L/bambi.S -> lrp5.L/lrp6.L/108712563 [LRP5_6]; fzd2.L group (binding/association)
- bambi.L/bambi.S -> dvl1.L group
- apcdd1.S group (apcdd1.S, apcdd1l.S, apcdd1l.L, apcdd1.L) -| wnt2.L group; lrp5.L/lrp6.L/108712563 [LRP5_6]
- nkd1.L/nkd1.S -> dvl1.L group
- nkd1.L/nkd1.S -| dvl1.L group
- dvl1.L group ..> rac3.S group (rac3.S, rac1.L, rac2.S, rac2.L, rac3.L)
- dvl1.L group --- vangl1.S group (vangl1.S, vangl2.L, vangl2.S, vangl1.L); prickle3.S group (prickle3.S, prickle2.L, prickle2.S, prickle1.S, prickle1.L)
- prickle3.S group --- vangl1.S group
- rac3.S group -> mapk10.S group (mapk10.S, mapk10.L, mapk8.L, mapk8.S)
- tp53.S/tp53.L ..> siah1.S/siah1.L
- siah1.S/siah1.L --- cacybp.S/cacybp.L; ctnnb1.S/ctnnb1.L
- cacybp.S/cacybp.L --- skp1.S/skp1.L
- skp1.S/skp1.L --- tbl1x.L group (tbl1x.L, tbl1x.S, tbl1xr1.L, tbl1xr1.S)
- tbl1x.L group --- apc2.S group
- tbl1x.L group ubiquitinates ctnnb1.S/ctnnb1.L
- apc2.S group --- skp1.S/skp1.L
- btrc.S/btrc.L ubiquitinates ctnnb1.S/ctnnb1.L
- btrc.S/btrc.L --- skp1.S/skp1.L
- skp1.S/skp1.L --- cul1.S/cul1.L
- cul1.S/cul1.L --- rbx1.L/rbx1.S
- ctnnbip1.L/ctnnbip1.S -| ctnnb1.S/ctnnb1.L
- sox17b.L group (sox17b.L, sox17a.L, sox17b.S, sox17a.S) -| tcf7.S group
- ctbp2.L group (ctbp2.L, ctbp2.S, ctbp2l.L, ctbp1.L, ctbp2l.S, ctbp1.S) -| tcf7.S group
- esg2-a group (esg2-a, tle2.L, tle4.S, tle1.S, 108706979 [GRO]) -| tcf7.S group
- ctnnd2.L -| tcf7.S group
- rhoc.S group (rhoc.S, rhoa.S, rhoc.L, rhoa.L, rhoa.2.S) ..> mapk10.S group
- rhoc.S group -+- daam1.L group (daam1.L, daam2.L, daam2.S, daam1.S)
- rhoc.S group -> rock2.S/rock2.L
- daam1.L group --- dvl1.L group
- wnt11.L/wnt11b.L/wnt11.S -> fzd2.L group
- fzd2.L group --- gpc4.S/gpc4.L; ror1.L group (ror1.L, ror1.S, ror2.S, ror2.L); ryk.L/ryk.S
- invs.S/invs.L --- dvl1.L group
- wnt5b.L group (wnt5b.L, wnt5a.S, wnt5b.S, 108704022 [WNT5]) -> fzd2.L group
- fzd2.L group ..> plcb2.L group (plcb2.L, plcb4.L, plcb1.L, plcb3.L, plcb4.S, plcb1.S)
- plcb2.L group is linked to camk2g.L group (camk2g.L, camk2g.S, camk2b.L, camk2d.L, camk2d.S, camk2a.S, 108712641 [CAMK2]), ppp3cc.L group (ppp3cc.L, ppp3cc.S, ppp3cb.S, ppp3ca.S, ppp3cb.L, ppp3ca.L, ppp3r1.L, ppp3r1.S) and prkca.S group (prkca.S, prkca.L, prkcb.L, prkcb.S, prkcg.L, prkcg.S) via Calcium cation
- ppp3cc.L group dephosphorylates nfatc1.S group (nfatc1.S, nfatc1.L, nfatc2.L, nfatc2.S, nfatc3.L, nfatc3.S, nfatc4.S, nfatc4.L)

## Genes
- sirt1.L (100036963): sirtuin 1 L homeolog [K11411; EC 2.3.1.286]
- sox17b.L (100049782): transcription factor Sox-17-beta.3 [K04495]
- wnt10a.L (100049784): Wnt family member 10A L homeolog [K01357]
- prkaca.S (100101276): protein kinase, cAMP-dependent, alpha catalytic subunit S homeolog [K04345; EC 2.7.11.11]
- sfrpx.S (100125663): secreted frizzled-related protein S homeolog precursor [K02176]
- cby1.L (100137612): protein chibby 1 [K23402]
- rock2.S (100301953): uncharacterized protein LOC100301953 [K17388; EC 2.7.11.39]
- ppp3cc.L (100381102): serine/threonine-protein phosphatase 2B catalytic subunit beta isoform isoform X1 [K04348; EC 3.1.3.16]
- dvl1.L (100381153): segment polarity protein dishevelled homolog DVL-1 isoform X1 [K02353]
- wnt9a.L (100462916): protein Wnt-9a isoform X1 [K01064]
- wnt9b.2.L (100462925): protein Wnt-9b isoform X2 [K01064]
- lgr5.L (100526795): leucine-rich repeat-containing G-protein coupled receptor 5A precursor [K04308]
- nfatc1.S (108695211): nuclear factor of activated T-cells, cytoplasmic 1 isoform X2 [K04446]
- apcdd1.S (108695251): protein APCDD1-like [K25812]
- dkk1.L (108696072): dickkopf-related protein 1 [K02165]
- ctbp2.L (108696103): uncharacterized protein ctbp2.L isoform X1 [K04496; EC 1.1.1.428]
- lzts2.L (108696150): leucine zipper putative tumor suppressor 2 homolog isoform X1 [K26471]
- wnt8b.L (108696239): protein Wnt-8b-like isoform X2 [K00714]
- camk2g.L (108696257): calcium/calmodulin-dependent protein kinase type II subunit gamma isoform X1 [K04515; EC 2.7.11.17]
- prkcg.L (108696776): protein kinase C gamma type isoform X1 [K19663; EC 2.7.11.13]
- tcf7l2.S (108697306): transcription factor 7-like 2 isoform X1 [K04491]
- ctbp2.S (108697380): uncharacterized protein ctbp2.S isoform X1 [K04496; EC 1.1.1.428]
- 108697425: leucine zipper putative tumor suppressor 2 [K26471]
- sirt1.S (108697451): NAD-dependent protein deacetylase sirtuin-1 [K11411; EC 2.3.1.286]
- dvl1.S (108697641): segment polarity protein dishevelled [K02353]
- wnt4.S (108697659): protein Wnt-4 [K00408]
- prkcg.S (108697820): protein kinase C gamma type isoform X1 [K19663; EC 2.7.11.13]
- csnk2b.L (108698568): casein kinase II subunit beta [K03115]
- ccdc88c.L (108698716): protein Daple [K25811]
- daam1.L (108698833): disheveled-associated activator of morphogenesis 1-A isoform X1 [K04512]
- plcb2.L (108699254): 1-phosphatidylinositol 4,5-bisphosphate phosphodiesterase beta-2 [K05858; EC 3.1.4.11]
- sfrp2.L (108699303): secreted frizzled-related protein 2 [K02176]
- psen1.S (108699733): presenilin-1-like [K04505; EC 3.4.23.-]
- ccdc88c.S (108699825): protein Daple [K25811]
- prickle3.S (108699981): prickle [K04511]
- gpc4.S (108700175): glypican-4 [K08110]
- smad10.S (108700426): mothers against decapentaplegic homolog 4 isoform X1 [K04501]
- wnt7c.S (108700516): protein Wnt-7b [K00572]
- 108700666: transcription factor AP-1-like [K04448]
- fzd2.L (108700827): frizzled-2-like [K02235]
- wnt3.L (108700866): proto-oncogene Wnt-3 [K00312]
- nfatc2.L (108700898): nuclear factor of activated T-cells, cytoplasmic 2 isoform X2 [K17332]
- csnk2a1.L (108700964): casein kinase II subunit alpha-like isoform X1 [K03097; EC 2.7.11.1]
- rac3.L (108700975): ras-related C3 botulinum toxin substrate 3 isoform X3 [K07861]
- axin2.L (108701205): axin-2 isoform X1 [K04385]
- wnt6.L (108701298): protein Wnt-6 [K00445]
- fzd5.L (108701475): frizzled-5-like [K02375]
- notum2.L (108701542): palmitoleoyl-protein carboxylesterase notum2 [K19882; EC 3.1.1.98]
- prkcb.L (108701647): protein kinase C beta type isoform X1 [K19662; EC 2.7.11.13]
- axin2.S (108702158): axin-2 isoform X1 [K04385]
- prkca.S (108702159): protein kinase C alpha type isoform X3 [K02677; EC 2.7.11.13]
- wnt9b.S (108702571): protein Wnt-9b [K01064]
- nfatc2.S (108702600): nuclear factor of activated T-cells, cytoplasmic 2 isoform X1 [K17332]
- apcdd1l.S (108702644): protein APCDD1-like [K25812]
- notum.S (108702711): palmitoleoyl-protein carboxylesterase notum1' isoform X1 [K19882; EC 3.1.1.98]
- wnt10a.S (108702936): protein Wnt-10a [K01357]
- fzd7.S (108703060): frizzled-7-B-like [K02432]
- prkcb.S (108703204): protein kinase C beta type isoform X1 [K19662; EC 2.7.11.13]
- tp53.S (108703451): cellular tumor antigen p53-like [K04451]
- dvl2.S (108703580): segment polarity protein dishevelled [K02353]
- nlk.2.L (108703801): serine/threonine-protein kinase NLK2-like [K04468; EC 2.7.11.24]
- 108704022: protein Wnt-5a-like isoform X1 [K00444]
- wnt7a.L (108704038): protein Wnt-7a [K00572]
- mapk10.S (108704101): mitogen-activated protein kinase 10 isoform X1 [K04440; EC 2.7.11.24]
- 108704404: protein Wnt-7a [K00572]
- wnt5b.L (108704582): protein Wnt-5b-like [K00444]
- apc2.S (108704666): adenomatous polyposis coli protein 2-like isoform X1 [K02085]
- ppp3cc.S (108705261): serine/threonine-protein phosphatase 2B catalytic subunit beta isoform isoform X2 [K04348; EC 3.1.3.16]
- 108705399: protein Wnt-7b [K00572]
- apcdd1l.L (108706064): protein APCDD1 [K25812]
- dkk2.S (108706725): dickkopf-related protein 2 [K02165]
- 108706732: CXXC-type zinc finger protein 4 isoform X1 [K03344]
- 108706979: transducin-like enhancer protein 1 isoform X1 [K04497]
- ror2.S (108707003): tyrosine-protein kinase transmembrane receptor ROR2 isoform X1 [K05123; EC 2.7.10.1]
- chd8.S (108707032): chromodomain-helicase-DNA-binding protein 8 isoform X1 [K04494; EC 5.6.2.-]
- nfatc4.S (108707035): nuclear factor of activated T-cells, cytoplasmic 4 isoform X1 [K17334]
- mcc.S (108707212): colorectal mutant cancer protein isoform X1 [K26734]
- apc.S (108707215): adenomatous polyposis coli homolog isoform X1 [K02085]
- smad4.S (108707339): mothers against decapentaplegic homolog 4 [K04501]
- fzd9.L (108707992): frizzled-9 [K02842]
- rnf43.L (108707999): E3 ubiquitin-protein ligase RNF43 [K15694; EC 2.3.2.27]
- tbl1x.L (108708182): F-box-like/WD repeat-containing protein TBL1X [K04508]
- rspo1.L (108708234): R-spondin-1 [K19471]
- wnt10b.L (108708545): protein Wnt-10b isoform X1 [K01357]
- fzd4.L (108708760): frizzled-4-like [K02354]
- sfrpx.L (108708770): secreted frizzled-related protein 2 [K02176]
- wnt11.L (108708822): protein Wnt-11-like [K01384]
- tbl1x.S (108708905): F-box-like/WD repeat-containing protein TBL1X isoform X1 [K04508]
- vangl1.S (108709304): vang-like protein 1 isoform X1 [K04510]
- fzd9.S (108709318): frizzled-9 [K02842]
- rnf43.S (108709323): E3 ubiquitin-protein ligase RNF43 isoform X1 [K15694; EC 2.3.2.27]
- nlk.S (108709347): serine/threonine-protein kinase NLK [K04468; EC 2.7.11.24]
- rhoc.S (108709436): rho-related GTP-binding protein RhoA-D [K04513]
- rspo1.S (108709574): R-spondin-1 [K19471]
- wnt1.S (108709815): protein Wnt-1-like [K03209]
- 108709816: protein Wnt-10b isoform X1 [K01357]
- cxxc4.L (108710745): CXXC-type zinc finger protein 4 isoform X1 [K03344]
- ctbp2l.L (108710999): C-terminal-binding protein 2-like isoform X1 [K04496; EC 1.1.1.428]
- wif1.L (108711077): wnt inhibitory factor 1-like isoform X1 [K01691]
- wnt2.L (108711137): protein Wnt-2 [K00182]
- wnt16.L (108711143): protein Wnt-16 [K01558]
- mapk10.L (108711504): mitogen-activated protein kinase 10 L homeolog isoform 1 [K04440; EC 2.7.11.24]
- prkaca.L (108711677): protein kinase, cAMP-dependent, alpha catalytic subunit L homeolog [K04345; EC 2.7.11.11]
- dand5.L (108711702): DAN domain family member 5-like [K01645]
- ppp3cb.S (108712283): serine/threonine-protein phosphatase 2B catalytic subunit gamma isoform isoform X1 [K04348; EC 3.1.3.16]
- apc2.L (108712468): adenomatous polyposis coli protein 2 isoform X1 [K02085]
- wnt7b.S (108712529): protein Wnt-7b [K00572]
- 108712563: low-density lipoprotein receptor-related protein 6 [K03068]
- skp1.S (108712619): S-phase kinase-associated protein 1 isoform X2 [K03094]
- 108712641: calcium/calmodulin-dependent protein kinase type II subunit alpha isoform X1 [K04515; EC 2.7.11.17]
- sfrp1.S (108712721): secreted frizzled-related protein 1 [K02166]
- smad3.S (108712801): mothers against decapentaplegic homolog 3 [K23605]
- wnt16.S (108713100): protein Wnt-16 [K01558]
- wnt2.S (108713107): protein Wnt-2 [K00182]
- lgr5.S (108713148): leucine-rich repeat-containing G-protein coupled receptor 5A-like [K04308]
- wnt8a.S (108713288): protein Wnt-8-like [K00714]
- lgr4.L (108713818): leucine-rich repeat-containing G-protein coupled receptor 4 [K04309]
- fosl1.L (108713936): fos-related antigen 1 [K04502]
- nfatc3.L (108713974): nuclear factor of activated T-cells, cytoplasmic 3 isoform X1 [K17333]
- cer1.L (108713989): cerberus 1 [K01645]
- nkd1.L (108713992): protein naked cuticle homolog 1 isoform X1 [K03213]
- prkacb.L (108714187): cAMP-dependent protein kinase catalytic subunit beta isoform X1 [K04345; EC 2.7.11.11]
- ror1.L (108714227): inactive tyrosine-protein kinase transmembrane receptor ROR1 [K05122; EC 2.7.10.1]
- ep300.L (108714480): histone acetyltransferase p300 isoform X1 [K04498; EC 2.3.1.48]
- rbx1.L (108714482): E3 ubiquitin-protein ligase RBX1 [K03868; EC 2.3.2.32]
- ruvbl1.L (108714663): ruvB-like 1 [K04499; EC 5.6.2.4]
- prickle2.L (108714730): prickle-like protein 2 isoform X1 [K04511]
- chd8.L (108714926): chromodomain-helicase-DNA-binding protein 8 isoform X1 [K04494; EC 5.6.2.-]
- nkd1.S (108714955): protein naked cuticle homolog 1 isoform X1 [K03213]
- nfatc4.L (108715006): nuclear factor of activated T-cells, cytoplasmic 4 [K17334]
- fosl1.S (108715132): fos-related antigen 1 isoform X1 [K04502]
- csnk2a2.S (108715461): casein kinase II subunit alpha' isoform X1 [K03097; EC 2.7.11.1]
- siah1.S (108715479): E3 ubiquitin-protein ligase SIAH1 isoform X1 [K04506; EC 2.3.2.27]
- ror1.S (108715530): inactive tyrosine-protein kinase transmembrane receptor ROR1 [K05122; EC 2.7.10.1]
- ep300.S (108715729): histone acetyltransferase p300 isoform X1 [K04498; EC 2.3.1.48]
- rbx1.S (108715730): RING-box protein 1 [K03868; EC 2.3.2.32]
- csnk1e.S (108715790): casein kinase I [K08960; EC 2.7.11.1]
- rac2.S (108715797): ras-related C3 botulinum toxin substrate 2 isoform X1 [K07860]
- rhoa.S (108715815): transforming protein RhoA [K04513]
- prickle2.S (108715929): prickle-like protein 2 isoform X1 [K04511]
- plcb4.L (108716399): 1-phosphatidylinositol 4,5-bisphosphate phosphodiesterase beta-4 isoform X3 [K05858; EC 3.1.4.11]
- plcb1.L (108716400): 1-phosphatidylinositol 4,5-bisphosphate phosphodiesterase beta-1 [K05858; EC 3.1.4.11]
- daam2.L (108716513): disheveled-associated activator of morphogenesis 2 [K04512]
- ppp3r1.L (108716580): calcineurin subunit B type 1 [K06268]
- rspo3.L (108716762): R-spondin-3 [K23098]
- znrf3.L (108717096): E3 ubiquitin-protein ligase ZNRF3 isoform X1 [K16273; EC 2.3.2.27]
- mcc.L (108717348): colorectal mutant cancer protein [K26734]
- daam2.S (108717662): disheveled-associated activator of morphogenesis 2 [K04512]
- dvl3.S (108718034): segment polarity protein dishevelled [K02353]
- fzd3.S (108718300): frizzled-3-like isoform X2 [K02329]
- ctnnd2.L (108718510): catenin delta-2 [K23491]
- wnt3a.L (108718689): protein Wnt-3 [K00312]
- sfrp4.L (108719015): secreted frizzled-related protein 4 [K02185]
- frat2.L (108719340): frequently rearranged in advanced T-cell lymphomas 2 [K03096]
- fzd6.L (108719371): frizzled-6 isoform X1 [K02376]
- ccn4.L (108719424): CCN family member 4 [K22471]
- rspo2.S (108719754): R-spondin-2 [K23097]
- ccn4.S (108719764): CCN family member 4 [K22471]
- wnt9a.S (108719801): protein Wnt-9a isoform X2 [K01064]
- fzd1.S (108719892): frizzled-1-like [K02432]
- wnt1.L (373578): protein Wnt-1 precursor [K03209]
- dkk1.S (373592): dickkopf WNT signaling pathway inhibitor 1 S homeolog precursor [K02165]
- axin2l.L (373619): axin-related protein [K04385]
- ccnd2.L (373667): G1/S-specific cyclin-D2 [K10151]
- fzd8.L (373690): frizzled-8 precursor [K02375]
- ctbp1.L (373701): C-terminal-binding protein 1 [K04496; EC 1.1.1.428]
- esg2-a (373708): transducin-like enhancer protein 4 isoform X1 [K04497]
- lrp5.L (373722): LDL receptor related protein 5 L homeolog precursor [K03068]
- crebbp.S (373795): CREB-binding protein [K04498; EC 2.3.1.48]
- fzd1.L (373817): frizzled-1 precursor [K02432]
- lrp6.L (373826): low-density lipoprotein receptor-related protein 6 [K03068]
- fzd5.S (373834): frizzled-5 precursor [K02375]
- invs.S (378491): inversin-A [K19626]
- wnt2b.L (378566): protein Wnt-2b-A precursor [K00182]
- dkk2.L (378632): dickkopf WNT signaling pathway inhibitor 2 L homeolog precursor [K02165]
- smad3.L (378633): SMAD family member 3 L homeolog [K23605]
- wnt6.S (378676): protein Wnt-6 [K00445]
- wnt3a.S (378679): protein Wnt-3a precursor [K00312]
- wnt5a.S (378689): protein Wnt-5a precursor [K00444]
- fzd7.L (378787): frizzled class receptor 7 L homeolog [K02432]
- jun.S (379050): jun proto-oncogene S homeolog [K04448]
- myc.S (379052): transcriptional regulator Myc-A [K04377]
- ccnd1.S (379161): G1/S-specific cyclin-D1 b [K04503]
- rhoc.L (379326): ras homolog family member C L homeolog [K04513]
- map3k7.S (379399): mitogen-activated protein kinase kinase kinase 7 S homeolog [K04427; EC 2.7.11.25]
- rhoa.L (379416): ras homolog family member A L homeolog [K04513]
- csnk1a1.L (379624): casein kinase I isoform alpha [K08957; EC 2.7.11.1]
- wnt5b.S (379842): protein Wnt-5b precursor [K00444]
- mapk8.L (379876): mitogen-activated protein kinase 8 [K04440; EC 2.7.11.24]
- cacybp.S (379906): calcyclin binding protein S homeolog [K04507]
- ccnd1.L (379937): G1/S-specific cyclin-D1 [K04503]
- rhoa.2.S (380133): ras homolog gene family, member A, gene 2 S homeolog [K04513]
- csnk1a1.S (380238): casein kinase 1 alpha 1 S homeolog [K08957; EC 2.7.11.1]
- sfrp2.S (380355): secreted frizzled-related protein 2 S homeolog precursor [K02176]
- prkacb.S (380388): protein kinase cAMP-activated catalytic subunit beta S homeolog [K04345; EC 2.7.11.11]
- ctnnb1.S (380441): catenin beta 1 S homeolog [K02105]
- ppp3ca.S (380507): protein phosphatase 3, catalytic subunit, alpha isoform [K04348; EC 3.1.3.16]
- camk2g.S (380508): calcium/calmodulin dependent protein kinase (CaM kinase) II gamma S homeolog [K04515; EC 2.7.11.17]
- skp1.L (380538): S-phase kinase-associated protein 1 [K03094]
- fzd10.L (387604): frizzled-10-A precursor [K02842]
- fzd10.S (387605): frizzled class receptor 10 S homeolog precursor [K02842]
- tcf7l1.S (394281): transcription factor 7-like 1-B [K04490]
- rock2.L (394289): Rho-associated, coiled-coil containing protein kinase 2 L homeolog [K17388; EC 2.7.11.39]
- sfrp1.L (394302): secreted frizzled-related protein 1 L homeolog precursor [K02166]
- btrc.S (394362): beta-TrCP [K03362]
- bambi.L (394401): BMP and activin membrane-bound inhibitor L homeolog precursor [K10162]
- plcb3.L (397692): phospholipase C beta 3 L homeolog [K05858; EC 3.1.4.11]
- wnt4.L (397706): protein Wnt-4 isoform 2 precursor [K00408]
- ppard.S (397768): peroxisome proliferator-activated receptor delta [K04504]
- camk2b.L (397789): calcium/calmodulin dependent protein kinase (CaM kinase) II beta L homeolog [K04515; EC 2.7.11.17]
- porcn.L (397828): porcupine O-acyltransferase L homeolog [K00181; EC 2.3.1.250]
- tcf7l1.L (397863): transcription factor 7-like 1-A [K04490]
- tp53.L (397926): cellular tumor antigen p53 [K04451]
- sox17a.L (397966): transcription factor Sox-17-alpha-A [K04495]
- sox17b.S (397967): transcription factor Sox-17-beta.1 [K04495]
- wnt8a.L (397970): protein Wnt-8 precursor [K00714]
- btrc.L (397988): beta-TrCP-like isoform X1 [K03362]
- frat2.S (398043): GSK-3-binding protein [K03096]
- cer1.S (398060): cerberus precursor [K01645]
- tle2.L (398072): transducin-like enhancer protein 1 [K04497]
- axin1.L (398097): axin-1 [K02157]
- ctbp2l.S (398147): C-terminal-binding protein 2 [K04496; EC 1.1.1.428]
- lef1.L (398238): lymphoid enhancer binding factor 1 L homeolog [K04492]
- prickle1.S (398256): prickle-like protein 1-A [K04511]
- prickle1.L (398264): prickle-like protein 1-B [K04511]
- vangl2.L (398271): vang-like protein 2-A [K04510]
- nlk.2.S (398295): serine/threonine-protein kinase NLK2 [K04468; EC 2.7.11.24]
- nfatc3.S (398297): nuclear factor of activated T cells 3 S homeolog [K17333]
- cby1.S (398327): chibby homolog 1 S homeolog [K23402]
- camk2d.L (398376): calcium/calmodulin-dependent protein kinase type II delta chain-like isoform X8 [K04515; EC 2.7.11.17]
- ror2.L (398399): receptor tyrosine kinase like orphan receptor 2 L homeolog precursor [K05123; EC 2.7.10.1]
- mapk8.S (398499): mitogen-activated protein kinase 8-like isoform X1 [K04440; EC 2.7.11.24]
- tbl1xr1.L (398608): F-box-like/WD repeat-containing protein TBL1XR1-A [K04508]
- tcf7.S (398658): transcription factor 7 S homeolog [K02620]
- invs.L (398717): inversin-B [K19626]
- sox17a.S (398765): transcription factor Sox-17-alpha-B [K04495]
- frzb.L (399085): frizzled related protein L homeolog precursor [K25481]
- gsk3b.L (399097): glycogen synthase kinase-3 beta [K03083; EC 2.7.11.26]
- wnt8b.S (399098): protein Wnt-8b precursor [K00714]
- ctnnbip1.L (399114): catenin beta interacting protein 1 L homeolog [K04493]
- fzd2.S (399141): frizzled-2 precursor [K02235]
- ruvbl1.S (399158): ruvB-like 1 [K04499; EC 5.6.2.4]
- camk2d.S (399160): calcium/calmodulin-dependent protein kinase type II delta chain [K04515; EC 2.7.11.17]
- tcf7l2.L (399164): transcription factor 7-like 2 [K04491]
- vangl2.S (399177): vang-like protein 2-B [K04510]
- fzd3.L (399190): frizzled-3 precursor [K02329]
- fzd4.S (399192): frizzled-4 precursor [K02354]
- sfrp5.L (399205): secreted frizzled-related protein 5 L homeolog precursor [K02222]
- ppp3r1.S (399215): calcineurin subunit B type 1 [K06268]
- psen1.L (399258): presenilin-1 [K04505; EC 3.4.23.-]
- ctnnb1.L (399274): catenin beta-1 [K02105]
- camk2a.S (399284): calcium/calmodulin-dependent protein kinase II beta [K04515; EC 2.7.11.17]
- dvl2.L (399301): segment polarity protein dishevelled homolog DVL-2 [K02353]
- myc.L (399315): transcriptional regulator Myc-B [K04377]
- csnk2a1.S (399319): casein kinase II subunit alpha [K03097; EC 2.7.11.1]
- csnk2b.S (399320): casein kinase II subunit beta [K03115]
- gpc4.L (399356): glypican 4 L homeolog precursor [K08110]
- wnt7b.L (399364): protein Wnt-7b [K00572]
- fzd8.S (399367): frizzled class receptor 8 S homeolog precursor [K02375]
- wif1.S (399375): wnt inhibitory factor 1 precursor [K01691]
- rac3.S (399379): Rac family small GTPase 3 S homeolog [K04392]
- csnk1e.L (399381): TPTEP2-CSNK1E readthrough L homeolog [K08960; EC 2.7.11.1]
- tle4.S (399397): transducin-like enhancer protein 4 isoform X2 [K04497]
- jun.L (399400): jun proto-oncogene L homeolog [K04448]
- wnt11b.L (399441): protein Wnt-11b precursor [K01384]
- apc.L (399455): adenomatous polyposis coli homolog [K02085]
- map3k7.L (399459): mitogen-activated protein kinase kinase kinase 7 L homeolog [K04427; EC 2.7.11.25]
- smad10.L (403356): SMAD family member 4, gene 2 L homeolog 2 [K04501]
- nlk.L (414522): nemo-like kinase L homeolog [K04468; EC 2.7.11.24]
- ppp3cb.L (432106): protein phosphatase 3, catalytic subunit, beta isozyme L homeolog [K04348; EC 3.1.3.16]
- csnk2a2.L (432180): casein kinase 2 alpha 2 L homeolog [K03097; EC 2.7.11.1]
- daam1.S (443650): disheveled-associated activator of morphogenesis 1-A-like isoform X2 [K04512]
- siah1.L (443864): siah E3 ubiquitin protein ligase 1 L homeolog [K04506; EC 2.3.2.27]
- rac2.L (444184): Rac family small GTPase 2 L homeolog [K07860]
- notum.L (444338): palmitoleoyl-protein carboxylesterase notum1 [K19882; EC 3.1.1.98]
- nfatc1.L (444346): nuclear factor of activated T cells 1 L homeolog [K04446]
- serpinf1.L (444412): serpin peptidase inhibitor, clade F (alpha-2 antiplasmin, pigment epithelium derived factor), member 1 L homeolog precursor [K19614]
- dvl3.L (444527): segment polarity protein dishevelled homolog DVL-3 [K02353]
- ryk.L (444707): receptor like tyrosine kinase L homeolog precursor [K05128; EC 2.7.10.1]
- cacybp.L (444728): calcyclin binding protein L homeolog [K04507]
- plcb4.S (445848): 1-phosphatidylinositol 4,5-bisphosphate phosphodiesterase beta-4 isoform X1 [K05858; EC 3.1.4.11]
- ctnnbip1.S (446455): catenin beta interacting protein 1 S homeolog [K04493]
- wnt11.S (446915): protein Wnt-11 precursor [K01384]
- prkca.L (447031): protein kinase C, alpha L homeolog [K02677; EC 2.7.11.13]
- ppp3ca.L (447196): protein phosphatase 3, catalytic subunit, alpha isozyme L homeolog [K04348; EC 3.1.3.16]
- bambi.S (447302): BMP and activin membrane-bound inhibitor S homeolog precursor [K10162]
- apcdd1.L (447402): protein APCDD1 precursor [K25812]
- ccndx.S (447541): G1/S-specific cyclin-D1 [K04503]
- axin2l.S (447702): axin 2 (conductin, axil) S homeolog [K04385]
- ccndx.L (447748): G1/S-specific cyclin-D1 [K04503]
- sfrp5.S (494659): secreted frizzled-related protein 5 S homeolog precursor [K02222]
- ctbp1.S (494997): uncharacterized protein LOC494997 [K04496; EC 1.1.1.428]
- fzd6.S (495007): frizzled class receptor 6 S homeolog precursor [K02376]
- crebbp.L (495689): CREB binding protein L homeolog [K04498; EC 2.3.1.48]
- rspo2.L (496383): R-spondin-2 precursor [K23097]
- dand5.S (594864): DAN domain family member 5 precursor [K01645]
- plcb1.S (733258): 1-phosphatidylinositol 4,5-bisphosphate phosphodiesterase beta-1 isoform X1 [K05858; EC 3.1.4.11]
- axin1.S (734298): axin 1 S homeolog [K02157]
- rac1.L (734382): Rac family small GTPase 1 L homeolog [K04392]
- cul1.S (734414): cullin 1 S homeolog [K03347]
- ryk.S (734495): receptor like tyrosine kinase S homeolog precursor [K05128; EC 2.7.10.1]
- cul1.L (734526): uncharacterized protein LOC734526 [K03347]
- ccnd2.S (734882): cyclin D2 S homeolog [K10151]
- vangl1.L (734910): VANGL planar cell polarity protein 1 L homeolog [K04510]
- lgr4.S (734948): leucine-rich repeat containing G protein-coupled receptor 4 S homeolog precursor [K04309]
- frzb.S (734982): frizzled related protein S homeolog precursor [K25481]
- znrf3.S (735142): E3 ubiquitin-protein ligase ZNRF3 [K16273; EC 2.3.2.27]
- gsk3b.S (779056): glycogen synthase kinase-3 beta-like isoform X1 [K03083; EC 2.7.11.26]
- lef1.S (779101): lymphoid enhancer binding factor 1 S homeolog [K04492]
- tle1.S (779361): transducin like enhancer of split 1 S homeolog [K04497]
- tbl1xr1.S (779369): F-box-like/WD repeat-containing protein TBL1XR1-B [K04508]
- smad4.L (780764): SMAD family member 4, gene 1 L homeolog [K04501]

## Compounds on the reference map, across all species
Calcium cation

## Related pathways
- MAPK signaling pathway; Cell cycle; p53 signaling pathway; Ubiquitin mediated proteolysis; TGF-beta signaling pathway; Focal adhesion; Adherens junction

## References
- Hatsell S et al. Beta-catenin and Tcfs in mammary development and cancer. J Mammary Gland Biol Neoplasia 8:145-58 (2003) doi:10.1023/A:1025944723047
- Yang Y. Wnts and wing: Wnt signaling in vertebrate limb development and musculoskeletal morphogenesis. Birth Defects Res Part C Embryo Today 69:305-17 (2003) doi:10.1002/bdrc.10026
- Kalderon D. Similarities between the Hedgehog and Wnt signaling pathways. Trends Cell Biol 12:523-31 (2002) doi:10.1016/S0962-8924(02)02388-7
- Nusse R. Wnts and Hedgehogs: lipid-modified proteins and similarities in signaling mechanisms at the cell surface. Development 130:5297-305 (2003) doi:10.1242/dev.00821
- Jope RS and Johnson GV. The glamour and gloom of glycogen synthase kinase-3. Trends Biochem Sci 29:95-102 (2004) doi:10.1016/j.tibs.2003.12.004
- Veeman MT et al. A second canon. Functions and mechanisms of beta-catenin-independent Wnt signaling. Dev Cell 5:367-77 (2003) doi:10.1016/S1534-5807(03)00266-1
- Sun TQ et al. PAR-1 is a Dishevelled-associated kinase and a positive regulator of Wnt signalling. Nat Cell Biol 3:628-36 (2001) doi:10.1038/35083016
- Saito-Diaz K et al. The way Wnt works: Components and mechanism. Growth Factors 31:1-31 (2013) doi:10.3109/08977194.2012.752737
- Carethers JM. Intersection of transforming growth factor-beta and Wnt signaling pathways in colorectal cancer and metastasis. Gastroenterology 137:33-6 (2009) doi:10.1053/j.gastro.2009.05.011
- Lin Z et al. The pseudoreceptor BMP and activin membrane-bound inhibitor positively modulates Wnt/beta-catenin signaling. J Biol Chem 283:33053-8 (2008) doi:10.1074/jbc.M804039200
- Niehrs C. The complex world of WNT receptor signalling. Nat Rev Mol Cell Biol 13:767-79 (2012) doi:10.1038/nrm3470
- Abou Ziki MD and Mani A. Wnt signaling, a novel pathway regulating blood pressure? State of the art review. Atherosclerosis 262:171-178 (2017) doi:10.1016/j.atherosclerosis.2017.05.001
- He Y et al. delta-Catenin interacts with LEF-1 and negatively regulates its transcriptional activity. Cell Biol Int 39:954-61 (2015) doi:10.1002/cbin.10465
- Esaki N et al. The Daple-CK1epsilon complex regulates Dvl2 phosphorylation and canonical Wnt signaling. Biochem Biophys Res Commun 532:406-413 (2020) doi:10.1016/j.bbrc.2020.08.066
- Yiew NKH et al. A novel role for the Wnt inhibitor APCDD1 in adipocyte differentiation: Implications for diet-induced obesity. J Biol Chem 292:6312-6324 (2017) doi:10.1074/jbc.M116.758078
